Chromosomal and microsatellite instability in colorectal cancer
Canis familiaris pathway, WikiPathways WP4216
This pathway was inferred from Homo sapiens pathway WP4216.gpml (WP4216_r141103) with a 96.0% conversion rate.
Classified as: colorectal cancer pathway; altered DNA repair pathway; cancer pathway; colorectal cancer; epithelial cell; altered Wnt signaling pathway

CRC arises from the colorectal epithelium as a result of the accumulation of genetic alterations in defined oncogenes and tumour suppressor genes (TSG). Two major mechanisms of genomic instability have been identified in sporadic CRC progression. The first, known as chromosomal instability (CIN), results from a series of genetic changes that involve the activation of oncogenes such as K-ras and inactivation of TSG such as p53, DCC/Smad4, and APC. The second, known as  microsatellite instability (MSI), results from inactivation of the DNA mismatch repair genes MLH1 and/or MSH2 by hypermethylation of their promoter, and secondary mutation of genes with coding microsatellites, such as transforming growth factor receptor II (TGF-RII) and BAX. Hereditary syndromes have germline mutations in specific genes (mutation in the tumour suppressor gene APC on chromosome 5q in FAP, mutated DNA mismatch repair genes in HNPCC).

This pathway is based on information from KEGG.

The most common mutation in colon cancer is inactivation of APC. When APC does not have an inactivating mutation, frequently there are activating mutations in β-catenin. In order for cancer to develop, both alleles must be mutated. Mutations in APC or β-catenin must be followed by other mutations to become cancerous; however, in carriers of an APC inactivating mutations, the risk of colorectal cancer by age 40 is almost 100%.

The impact of KRAS mutations is heavily dependent on the order of mutations. Primary KRAS mutations generally lead to a self-limiting hyperplastic or borderline lesion, but if they occur after a previous APC mutation it often progresses to cancer. KRAS mutation is predictive of a very poor response to panitumumab and cetuximab therapy in colorectal cancer. Currently, the most reliable way to predict whether a colorectal cancer patient will respond to one of the EGFR-inhibiting drugs is to test for certain “activating” mutations in the gene that encodes KRAS, which occurs in 30%–50% of colorectal cancers. Studies show patients whose tumors express the mutated version of the KRAS gene will not respond to cetuximab or panitumumab. Source: Wikipedia.

DCC can be considered a conditional tumor suppressor gene as well as a conditional oncogene. When DCC is present and not activated by netrin it is proapoptotic, and represses tumor formation. When DCC is present and netrin-activated it promotes cell survival, acting as an oncoprotein. One of the most frequent genetic abnormalities that occur in advanced colorectal cancer is loss of heterozygosity (LOH) of DCC in region 18q21. Source: Wikipedia.

de Miranda et al suggest that TGFβ signaling remains active in some CRC cells with MSI mutations in the TGFBR2 gene, because the mutated gene still expresses a functional protein. 

Aberrant overexpression of cyclooxygenase-2 (COX-2) is thought to have an important role in development of CRC. The tumorigenic effects of COX-2 can be attributed to the production of PGE2; increased levels of PGE2 have been reported in colorectal adenomas as well as carcinomas. COX-2 and PGE2 regulate proliferation, survival, migration, and invasion in colorectal tumors. Source: Pino et al. Phosphorylation sites were added based on information from PhosphoSitePlus (R), www.phosphosite.org.

Proteins on this pathway have targeted assays available via the CPTAC Assay Portal.

Interactions:
- NTN1 binds DCC
- DCC -> (APPL1, CASP9)
- (APPL1, CASP9) -> CASP3 [colorectal epithelial cell]
- CASP3 [colorectal epithelial cell] -> Suppressed apoptosis [colorectal epithelial cell] (dashed line)
- (B9D2 (TGFB1), TGFB2, TGFB3) binds TGFBR2
- TGFBR1 {P at Thr200, P at Thr204} => (SMAD2 {P at Ser465, P at Ser464}, SMAD3 {P at Ser423, P at Ser425}, SMAD4) (PMID 25736321)
- (SMAD2 {P at Ser465, P at Ser464}, SMAD3 {P at Ser423, P at Ser425}, SMAD4) -> Loss of growth inhibitory effects of TGFb [nucleus]
- KRAS [colorectal epithelial cell] -> RALGDS [colorectal epithelial cell]
- KRAS [colorectal epithelial cell] -> PI3K [colorectal epithelial cell]
- KRAS [colorectal epithelial cell] -> (ARAF, RAF1, BRAF)
- RALGDS [colorectal epithelial cell] -> (RALA, RALB)
- (RALA, RALB) => EXOC2 [colorectal epithelial cell] (PMID 20420946)
- (RALA, RALB) -> (RAC1, RAC2, RAC3, RHOA)
- EXOC2 [colorectal epithelial cell] => TBK1 [colorectal epithelial cell]
- TBK1 [colorectal epithelial cell] -> REL [colorectal epithelial cell]
- REL [colorectal epithelial cell] => Cell-survival Inflammation [colorectal epithelial cell]
- (RAC1, RAC2, RAC3, RHOA) -> (MAPK8, MAPK9, MAPK10)
- (MAPK8, MAPK9, MAPK10) => Survival [colorectal epithelial cell]
- PI3K [colorectal epithelial cell] -> (AKT1, AKT2, AKT3)
- (AKT1, AKT2, AKT3) -| (CASP9 {P at Ser196}, BAD {P at Ser134, P at Ser99})
- (AKT1, AKT2, AKT3) -> GSK3B {P at Ser9} [colorectal epithelial cell]
- GSK3B {P at Ser9} [colorectal epithelial cell] -> CTNNB1 {P at Thr41, P at Ser37, P at Ser33} [colorectal epithelial cell]
- CTNNB1 {P at Thr41, P at Ser37, P at Ser33} [colorectal epithelial cell] -> CTNNB1 [nucleus]
- (ARAF, RAF1, BRAF) -> MAP2K1 {P at Ser218, P at Ser222} [colorectal epithelial cell]
- MAP2K1 {P at Ser218, P at Ser222} [colorectal epithelial cell] -> (MAPK1 {P at Thr185, P at Tyr187}, MAPK3 {P at Thr202, P at Tyr204})
- (MAPK1 {P at Thr185, P at Tyr187}, MAPK3 {P at Thr202, P at Tyr204}) -> (JUN {P}, FOS {P at Thr232}, MYC {P at Ser62, P at Thr58})
- (JUN {P}, FOS {P at Thr232}, MYC {P at Ser62, P at Thr58}) drives transcription or translation of CCND1 [nucleus]
- CCND1 [nucleus] -> Proliferation [nucleus]
- Arachidonic acid [colorectal epithelial cell] -> PGH2 [colorectal epithelial cell] (catalysed by PTGS2 [colorectal epithelial cell])
- PGH2 [colorectal epithelial cell] -> PGE2 [colorectal epithelial cell]
- PGE2 [colorectal epithelial cell] -> Proliferation, survival, migration, invasion [colorectal epithelial cell] (dashed line)
- CASP3 [colorectal epithelial cell] -> DCC
- (PMAIP1, BAD, BBC3, BCL2L11) -| BCL2 [colorectal epithelial cell]
- BCL2 [colorectal epithelial cell] -| mitochondria
- mitochondria -> CYCS [colorectal epithelial cell]
- BAX [nucleus] -> mitochondria
- (MLH1, MSH2) drives transcription or translation of (BAX, TGFBR2, MSH3, MSH6)
- TCF7:TCF7L2:TCF7L1:LEF1:CTNNB1 complex drives transcription or translation of (BIRC5, MYC, CCND1)
- BIRC5 [nucleus] -> Anti-apoptosis [nucleus]
- DNA damage [nucleus] -> TP53 [nucleus]
- TP53 [nucleus] drives transcription or translation of (CDKN1A, DDB2, POLK, BAK1, BAX, GADD45A, GADD45B, GADD45G)
- TGFBR2 [nucleus] -> TGFBR2 (dashed line)
- MYC [nucleus] -> Proliferation [nucleus]

Genes and proteins (72): ARAF, TGFBR1, SMAD2, MAP2K1, RALA, TCF7, CDKN1A, KRAS, BIRC5, NTN1, CYCS, AKT1, CASP3, DCC, TGFB1, TP53, MLH1, CASP9, BAX, PMAIP1, TGFB2, TGFB3, TGFBR2, SMAD3, MSH3, MSH6, BCL2, BAD, BBC3, BCL2L11, MSH2, TCF7L2, TCF7L1, LEF1, MYC, CCND1, GSK3B, AXIN1, AXIN2, RALGDS, RAF1, BRAF, AKT2, AKT3, RALB, RAC1, RAC2, RAC3, RHOA, MAPK8, MAPK9, MAPK10, MAPK1, MAPK3, JUN, FOS, APPL1, DDB2, POLK, BAK1, GADD45A, GADD45B, GADD45G, APC, APC2, CSNK1A1, CTNNB1, EXOC2, TBK1, REL, PTGS2, SMAD4

Metabolites: Arachidonic acid, PGH2, PGE2

Linked pathways: Apoptosis; Wnt signaling; PI3K-Akt signaling; p53 signaling; TGF-beta signaling; MAPK signaling; Cell cycle
Diagram labels: Legend; Activating mutation; Inactivating mutation; Chromosomal instability (CIN) pathway; COX-2 pathway; Microsatellite instability (MSI) pathway; Defective apoptosis; Colorectal epithelial cell; Nucleus; Uncontrolled proliferation Increased survival Genomic instability
Literature for components:
- KRAS: PMID 19679400, 18316791
- TP53: PMID 20420946
- AXIN1: PMID 25236910
- AXIN2: PMID 25236910
- PTGS2: PMID 20420946
- SMAD4: PMID 14715079, 12821112, 10479724, 8898652
References:
- Neumann J et al. (2009) Frequency and type of KRAS mutations in routine diagnostic analysis of metastatic colorectal cancer. Pathol Res Pract. PMID 19679400
- Takagi Y et al. (1996) Somatic alterations of the DPC4 gene in human colorectal cancers in vivo. Gastroenterology. PMID 8898652
- Hornbeck PV et al. (2015) PhosphoSitePlus, 2014: mutations, PTMs and recalibrations. Nucleic Acids Res. PMID 25514926
- Amado RG et al. (2008) Wild-type KRAS is required for panitumumab efficacy in patients with metastatic colorectal cancer. J Clin Oncol. PMID 18316791
- De Bosscher K et al. (2004) Molecular and functional consequences of Smad4 C-terminal missense mutations in colorectal tumour cells. Biochem J. PMID 14715079
- Miyaki M et al. (2003) Role of Smad4 (DPC4) inactivation in human cancer. Biochem Biophys Res Commun. PMID 12821112
- Koyama M et al. (1999) Inactivation of both alleles of the DPC4/SMAD4 gene in advanced colorectal cancers: identification of seven novel somatic mutations in tumors from Japanese patients. Mutat Res. PMID 10479724
- Pino MS et al. (2010) The chromosomal instability pathway in colon cancer. Gastroenterology. PMID 20420946
- de Miranda NF et al. (2015) Transforming Growth Factor β Signaling in Colorectal Cancer Cells With Microsatellite Instability Despite Biallelic Mutations in TGFBR2. Gastroenterology. PMID 25736321
- Mazzoni SM et al. (2014) AXIN1 and AXIN2 variants in gastrointestinal cancers. Cancer Lett. PMID 25236910